# Vancomycin resistance - Lancefieldella parvula
KEGG pathway apv01502
Organism: Lancefieldella parvula (Prokaryotes > Bacteria > Actinomycetota > Lancefieldella)
Derived from the reference map by orthology, which does not show that the pathway is active here.
Class: Human Diseases > Drug resistance: antimicrobial

[Genes]
  Apar_1360: D-alanine/D-alanine ligase [K01921; EC 6.3.2.4]
  Apar_0319: D-alanine--D-alanine ligase [K01921; EC 6.3.2.4]
  Apar_1245: alanine racemase [K01775; EC 5.1.1.1]
  Apar_0481: UDP-N-acetylmuramoylalanyl-D-glutamyl-2,6-diamin opimelate/D-alanyl-D-alanylligase [K01929; EC 6.3.2.10]
  Apar_0482: phospho-N-acetylmuramoyl-pentapeptide-transferase [K01000; EC 2.7.8.13]
  Apar_0485: UDP-N-acetylglucosamine--N-acetylmuramyl-(pentapeptide) pyrophosphoryl-undecaprenol N-acetylglucosamine transferase [K02563; EC 2.4.1.227]
